3-hydroxyisobutyrate dehydrogenase, mitochondrial (HIBADH, UniProt Q2HJD7)

Organism: Bos taurus
EC: 1.1.1.31

Reactions catalysed
(S)-3-Hydroxyisobutyric acid + NAD => (S)-Methylmalonic acid semialdehyde + NADH + Hydrogen Ion